Coenzyme metabolism > iron-sulfur cluster assembly machinery
Ceratophyllum demersum, MapMan bin assignment (PLAZA 5.0)

Identifier: 7.11
Parent bin: Coenzyme metabolism
Child terms with annotated genes: Coenzyme metabolism > iron-sulfur cluster assembly machinery > plastidial SUF system (21); Coenzyme metabolism > iron-sulfur cluster assembly machinery > mitochondrial ISC system (21); Coenzyme metabolism > iron-sulfur cluster assembly machinery > cytosolic CIA system (14); Coenzyme metabolism > iron-sulfur cluster assembly machinery > plastid-to-cytosol iron-sulfur cluster transfer (2)

Coenzyme metabolism > iron-sulfur cluster assembly machinery > plastidial SUF system (21):
- CDE02G0161
- CDE04G0986
- CDE04G1901
- CDE04G1995
- CDE04G2267
- CDE05G0483
- CDE06G1065
- CDE06G1524
- CDE06G2677
- CDE06G2681
- CDE07G0300
- CDE07G0634
- CDE07G1672
- CDE08G1218
- CDE08G1347
- CDE09G1335
- CDE10G0484
- CDE10G0817
- CDE11G0536
- CDE12G0365
- CDE12G0687

Coenzyme metabolism > iron-sulfur cluster assembly machinery > mitochondrial ISC system (21):
CDE01G0270, CDE02G0474, CDE02G1131, CDE02G1488, CDE02G3384, CDE02G4530, CDE04G2246, CDE04G2475, CDE04G2826, CDE04G3180, CDE05G1289, CDE05G1735, CDE05G2273, CDE05G2817, CDE06G0765, CDE06G1636, CDE07G0521, CDE07G1259, CDE08G1288, CDE09G0293, CDE12G0650

Coenzyme metabolism > iron-sulfur cluster assembly machinery > cytosolic CIA system (14):
CDE09G0216 CDE02G3328 CDE05G0161 CDE05G2530 CDE02G2967 CDE02G3181 CDE05G2069 CDE11G1138 CDE05G1904 CDE08G0455 CDE05G2905 CDE05G1834 CDE07G0546 CDE04G2679

Coenzyme metabolism > iron-sulfur cluster assembly machinery > plastid-to-cytosol iron-sulfur cluster transfer (2):
CDE02G2935 CDE11G1107
